Lipoic acid metabolism - Shewanella woodyi
KEGG pathway swd00785
Organism: Shewanella woodyi (Prokaryotes > Bacteria > other Gammaproteobacteria > Shewanella)
Derived from the reference map by orthology, which does not show that the pathway is active here.
Class: Metabolism > Metabolism of cofactors and vitamins

Pyruvate oxidation, pyruvate => acetyl-CoA (module M00307, complete in this genome)
(1) Pyruvate + Thiamin diphosphate => 2-(alpha-Hydroxyethyl)thiamine diphosphate. Pyruvate + Thiamin diphosphate <=> 2-(alpha-Hydroxyethyl)thiamine diphosphate + CO2 (R00014, EC 1.2.4.1). Catalysed by pyruvate dehydrogenase E1 component: Swoo_0319.
(2) 2-(alpha-Hydroxyethyl)thiamine diphosphate + Enzyme N6-(lipoyl)lysine <=> [Dihydrolipoyllysine-residue acetyltransferase] S-acetyldihydrolipoyllysine + Thiamin diphosphate (R03270, EC 1.2.4.1). Catalysed by pyruvate dehydrogenase E1 component: Swoo_0319.
(3) [Dihydrolipoyllysine-residue acetyltransferase] S-acetyldihydrolipoyllysine => Acetyl-CoA + Enzyme N6-(dihydrolipoyl)lysine. Acetyl-CoA + Enzyme N6-(dihydrolipoyl)lysine <=> CoA + [Dihydrolipoyllysine-residue acetyltransferase] S-acetyldihydrolipoyllysine (R02569, EC 2.3.1.12). Catalysed by pyruvate dehydrogenase E2 component (dihydrolipoyllysine-residue acetyltransferase): Swoo_0320.
- Alternative to steps 1-3: Pyruvate => Acetyl-CoA. Pyruvate + CoA + NAD+ <=> Acetyl-CoA + CO2 + NADH + H+ (R00209, EC 1.2.1.104). Catalysed by pyruvate dehydrogenase E1 component: Swoo_0319; dihydrolipoyl dehydrogenase: Swoo_0321; pyruvate dehydrogenase E2 component (dihydrolipoyllysine-residue acetyltransferase): Swoo_0320.
(4) Enzyme N6-(dihydrolipoyl)lysine <=> Enzyme N6-(lipoyl)lysine. Enzyme N6-(dihydrolipoyl)lysine + NAD+ <=> Enzyme N6-(lipoyl)lysine + NADH + H+ (R07618, EC 1.8.1.4). Catalysed by dihydrolipoyl dehydrogenase: Swoo_0321.

Lipoic acid biosynthesis, plants and bacteria, octanoyl-ACP => dihydrolipoyl-E2/H (module M00881, complete in this genome)
(1) Octanoyl-[acp] => [Lipoyl-carrier protein E2]-N6-octanoyl-L-lysine. Octanoyl-[acp] + Lipoyl-carrier protein E2 <=> [Lipoyl-carrier protein E2]-N6-octanoyl-L-lysine + Acyl-carrier protein (R12427, EC 2.3.1.181). Catalysed by lipoyl(octanoyl) transferase: Swoo_3714.
(2) [Lipoyl-carrier protein E2]-N6-octanoyl-L-lysine => Enzyme N6-(dihydrolipoyl)lysine. [Lipoyl-carrier protein E2]-N6-octanoyl-L-lysine + [Fe-S] cluster scaffold protein carrying a [4Fe-4S]2+ cluster + 2 S-Adenosyl-L-methionine + 2 Reduced [2Fe-2S] ferredoxin + 8 H+ <=> Enzyme N6-(dihydrolipoyl)lysine + [Fe-S] cluster scaffold protein + 2 Hydrogen sulfide + 4 Fe2+ + 2 L-Methionine + 2 5'-Deoxyadenosine + 2 Oxidized [2Fe-2S] ferredoxin (R12423, EC 2.8.1.8). Catalysed by lipoyl synthase: Swoo_3715.
(3) From the substrate of step 1: Octanoyl-[acp] => [Glycine cleavage system H]-N6-octanoyl-L-lysine. Octanoyl-[acp] + Glycine cleavage system H <=> [Glycine cleavage system H]-N6-octanoyl-L-lysine + Acyl-carrier protein (R12428, EC 2.3.1.181). Catalysed by lipoyl(octanoyl) transferase: Swoo_3714.
(4) [Glycine cleavage system H]-N6-octanoyl-L-lysine => Dihydrolipoylprotein. [Glycine cleavage system H]-N6-octanoyl-L-lysine + [Fe-S] cluster scaffold protein carrying a [4Fe-4S]2+ cluster + 2 S-Adenosyl-L-methionine + 2 Reduced [2Fe-2S] ferredoxin + 8 H+ <=> Dihydrolipoylprotein + [Fe-S] cluster scaffold protein + 2 Hydrogen sulfide + 4 Fe2+ + 2 L-Methionine + 2 5'-Deoxyadenosine + 2 Oxidized [2Fe-2S] ferredoxin (R12424, EC 2.8.1.8). Catalysed by lipoyl synthase: Swoo_3715.

Glycine cleavage system (module M00621, complete in this genome)
(1) Glycine + Lipoylprotein <=> [Protein]-S8-aminomethyldihydrolipoyllysine + CO2 (R03425, EC 1.4.4.2). Catalysed by glycine cleavage system P protein (glycine dehydrogenase): Swoo_3967.
(2) [Protein]-S8-aminomethyldihydrolipoyllysine + Tetrahydrofolate <=> Dihydrolipoylprotein + 5,10-Methylenetetrahydrofolate + Ammonia (R04125, EC 2.1.2.10). Catalysed by glycine cleavage system T protein (aminomethyltransferase): Swoo_3969.
(3) Dihydrolipoylprotein <=> Lipoylprotein. Dihydrolipoylprotein + NAD+ <=> Lipoylprotein + NADH + H+ (R03815, EC 1.8.1.4). Catalysed by dihydrolipoyl dehydrogenase: Swoo_0321.
(4) From the substrate of step 2: Glycine + Tetrahydrofolate => Ammonia + 5,10-Methylenetetrahydrofolate. Glycine + Tetrahydrofolate + NAD+ <=> 5,10-Methylenetetrahydrofolate + Ammonia + CO2 + NADH + H+ (R01221, EC 1.4.1.27). Catalysed by glycine cleavage system P protein (glycine dehydrogenase): Swoo_3967; dihydrolipoyl dehydrogenase: Swoo_0321; glycine cleavage system T protein (aminomethyltransferase): Swoo_3969; glycine cleavage system H protein: Swoo_3968.

Further reactions
- Links Enzyme N6-(dihydrolipoyl)lysine + 2-Methylpropanoyl-CoA and [Dihydrolipoyllysine-residue (2-methylpropanoyl)transferase] S-(2-methylpropanoyl)dihydrolipoyllysine. 2-Methylpropanoyl-CoA + Enzyme N6-(dihydrolipoyl)lysine <=> CoA + [Dihydrolipoyllysine-residue (2-methylpropanoyl)transferase] S-(2-methylpropanoyl)dihydrolipoyllysine (R02662, EC 2.3.1.168). Catalysed by 2-oxoisovalerate dehydrogenase E2 component (dihydrolipoyl transacylase): Swoo_2280.
- Links Enzyme N6-(dihydrolipoyl)lysine + (S)-2-Methylbutanoyl-CoA and [Dihydrolipoyllysine-residue (2-methylpropanoyl)transferase] S-(2-methylbutanoyl)dihydrolipoyllysine. (S)-2-Methylbutanoyl-CoA + Enzyme N6-(dihydrolipoyl)lysine <=> CoA + [Dihydrolipoyllysine-residue (2-methylpropanoyl)transferase] S-(2-methylbutanoyl)dihydrolipoyllysine (R03174, EC 2.3.1.168). Catalysed by 2-oxoisovalerate dehydrogenase E2 component (dihydrolipoyl transacylase): Swoo_2280.
- Links Enzyme N6-(dihydrolipoyl)lysine + 3-Methylbutanoyl-CoA and [Dihydrolipoyllysine-residue (2-methylpropanoyl)transferase] S-(3-methylbutanoyl)dihydrolipoyllysine. 3-Methylbutanoyl-CoA + Enzyme N6-(dihydrolipoyl)lysine <=> CoA + [Dihydrolipoyllysine-residue (2-methylpropanoyl)transferase] S-(3-methylbutanoyl)dihydrolipoyllysine (R04097, EC 2.3.1.168). Catalysed by 2-oxoisovalerate dehydrogenase E2 component (dihydrolipoyl transacylase): Swoo_2280.
- 2-Oxoglutarate + Thiamin diphosphate => 3-Carboxy-1-hydroxypropyl-ThPP. 2-Oxoglutarate + Thiamin diphosphate <=> 3-Carboxy-1-hydroxypropyl-ThPP + CO2 (R00621, EC 1.2.4.2). Catalysed by 2-oxoglutarate dehydrogenase E1 component: Swoo_1837.
- 3-Carboxy-1-hydroxypropyl-ThPP + Enzyme N6-(lipoyl)lysine <=> [Dihydrolipoyllysine-residue succinyltransferase] S-succinyldihydrolipoyllysine + Thiamin diphosphate (R03316, EC 1.2.4.2). Catalysed by 2-oxoglutarate dehydrogenase E1 component: Swoo_1837.
- Links Thiamin diphosphate + 3-Methyl-2-oxobutanoic acid and 2-Methyl-1-hydroxypropyl-ThPP. 3-Methyl-2-oxobutanoic acid + Thiamin diphosphate <=> 2-Methyl-1-hydroxypropyl-ThPP + CO2 (R07599, EC 1.2.4.4). Catalysed by 2-oxoisovalerate dehydrogenase E1 component subunit alpha: Swoo_2278; 2-oxoisovalerate dehydrogenase E1 component subunit beta: Swoo_2279; 2-oxoisovalerate dehydrogenase E1 component: Swoo_1035.
- Links 2-Methyl-1-hydroxypropyl-ThPP + Enzyme N6-(lipoyl)lysine and Thiamin diphosphate + [Dihydrolipoyllysine-residue (2-methylpropanoyl)transferase] S-(2-methylpropanoyl)dihydrolipoyllysine. 2-Methyl-1-hydroxypropyl-ThPP + Enzyme N6-(lipoyl)lysine <=> [Dihydrolipoyllysine-residue (2-methylpropanoyl)transferase] S-(2-methylpropanoyl)dihydrolipoyllysine + Thiamin diphosphate (R07600, EC 1.2.4.4). Catalysed by 2-oxoisovalerate dehydrogenase E1 component subunit alpha: Swoo_2278; 2-oxoisovalerate dehydrogenase E1 component subunit beta: Swoo_2279; 2-oxoisovalerate dehydrogenase E1 component: Swoo_1035.
- Links Thiamin diphosphate + 4-Methyl-2-oxopentanoate and 3-Methyl-1-hydroxybutyl-ThPP. 4-Methyl-2-oxopentanoate + Thiamin diphosphate <=> 3-Methyl-1-hydroxybutyl-ThPP + CO2 (R07601, EC 1.2.4.4). Catalysed by 2-oxoisovalerate dehydrogenase E1 component subunit alpha: Swoo_2278; 2-oxoisovalerate dehydrogenase E1 component subunit beta: Swoo_2279; 2-oxoisovalerate dehydrogenase E1 component: Swoo_1035.
- Links 3-Methyl-1-hydroxybutyl-ThPP + Enzyme N6-(lipoyl)lysine and Thiamin diphosphate + [Dihydrolipoyllysine-residue (2-methylpropanoyl)transferase] S-(3-methylbutanoyl)dihydrolipoyllysine. 3-Methyl-1-hydroxybutyl-ThPP + Enzyme N6-(lipoyl)lysine <=> [Dihydrolipoyllysine-residue (2-methylpropanoyl)transferase] S-(3-methylbutanoyl)dihydrolipoyllysine + Thiamin diphosphate (R07602, EC 1.2.4.4). Catalysed by 2-oxoisovalerate dehydrogenase E1 component subunit alpha: Swoo_2278; 2-oxoisovalerate dehydrogenase E1 component subunit beta: Swoo_2279; 2-oxoisovalerate dehydrogenase E1 component: Swoo_1035.
- Links Thiamin diphosphate + (S)-3-Methyl-2-oxopentanoic acid and 2-Methyl-1-hydroxybutyl-ThPP. (S)-3-Methyl-2-oxopentanoic acid + Thiamin diphosphate <=> 2-Methyl-1-hydroxybutyl-ThPP + CO2 (R07603, EC 1.2.4.4). Catalysed by 2-oxoisovalerate dehydrogenase E1 component subunit alpha: Swoo_2278; 2-oxoisovalerate dehydrogenase E1 component subunit beta: Swoo_2279; 2-oxoisovalerate dehydrogenase E1 component: Swoo_1035.
- Links 2-Methyl-1-hydroxybutyl-ThPP + Enzyme N6-(lipoyl)lysine and Thiamin diphosphate + [Dihydrolipoyllysine-residue (2-methylpropanoyl)transferase] S-(2-methylbutanoyl)dihydrolipoyllysine. 2-Methyl-1-hydroxybutyl-ThPP + Enzyme N6-(lipoyl)lysine <=> [Dihydrolipoyllysine-residue (2-methylpropanoyl)transferase] S-(2-methylbutanoyl)dihydrolipoyllysine + Thiamin diphosphate (R07604, EC 1.2.4.4). Catalysed by 2-oxoisovalerate dehydrogenase E1 component subunit alpha: Swoo_2278; 2-oxoisovalerate dehydrogenase E1 component subunit beta: Swoo_2279; 2-oxoisovalerate dehydrogenase E1 component: Swoo_1035.
- [Dihydrolipoyllysine-residue succinyltransferase] S-glutaryldihydrolipoyllysine => Enzyme N6-(dihydrolipoyl)lysine + Glutaryl-CoA. Glutaryl-CoA + Enzyme N6-(dihydrolipoyl)lysine <=> CoA + [Dihydrolipoyllysine-residue succinyltransferase] S-glutaryldihydrolipoyllysine (R02571, EC 2.3.1.61). Catalysed by 2-oxoglutarate dehydrogenase E2 component (dihydrolipoamide succinyltransferase): Swoo_1838.
- [Dihydrolipoyllysine-residue succinyltransferase] S-succinyldihydrolipoyllysine => Succinyl-CoA + Enzyme N6-(dihydrolipoyl)lysine. Succinyl-CoA + Enzyme N6-(dihydrolipoyl)lysine <=> CoA + [Dihydrolipoyllysine-residue succinyltransferase] S-succinyldihydrolipoyllysine (R02570, EC 2.3.1.61). Catalysed by 2-oxoglutarate dehydrogenase E2 component (dihydrolipoamide succinyltransferase): Swoo_1838.

Compounds on the reference map, across all species
CO2; Ammonia; Pyruvate; Acetyl-CoA; 2-Oxoglutarate; Glycine; Thiamin diphosphate; Succinyl-CoA; Tetrahydrofolate; 3-Methyl-2-oxobutanoic acid; 5,10-Methylenetetrahydrofolate; 4-Methyl-2-oxopentanoate; 2-Oxoadipate; Glutaryl-CoA; 2-Methylpropanoyl-CoA; (S)-3-Methyl-2-oxopentanoic acid; [Protein]-S8-aminomethyldihydrolipoyllysine; Octanoyl-CoA; Lipoylprotein; Dihydrolipoate; 3-Methylbutanoyl-CoA; Dihydrolipoylprotein; 2-(alpha-Hydroxyethyl)thiamine diphosphate; 3-Carboxy-1-hydroxypropyl-ThPP; Octanoyl-[acp]; [Dihydrolipoyllysine-residue succinyltransferase] S-glutaryldihydrolipoyllysine; Octanoic acid; Enzyme N6-(lipoyl)lysine; Enzyme N6-(dihydrolipoyl)lysine; 3-Methyl-1-hydroxybutyl-ThPP; [Dihydrolipoyllysine-residue (2-methylpropanoyl)transferase] S-(3-methylbutanoyl)dihydrolipoyllysine; 2-Methyl-1-hydroxypropyl-ThPP; [Dihydrolipoyllysine-residue (2-methylpropanoyl)transferase] S-(2-methylpropanoyl)dihydrolipoyllysine; 2-Methyl-1-hydroxybutyl-ThPP; [Dihydrolipoyllysine-residue (2-methylpropanoyl)transferase] S-(2-methylbutanoyl)dihydrolipoyllysine; (S)-2-Methylbutanoyl-CoA; Lipoyl-AMP; (R)-Lipoate; [Dihydrolipoyllysine-residue succinyltransferase] S-succinyldihydrolipoyllysine; [Dihydrolipoyllysine-residue acetyltransferase] S-acetyldihydrolipoyllysine; [Glycine cleavage system H]-N6-octanoyl-L-lysine; [Lipoyl-carrier protein E2]-N6-octanoyl-L-lysine; Dihydrolipoyl-AMP; 4-Carboxy-1-hydroxybutyryl-ThPP

Modules complete in this genome
- Glycine cleavage system (M00621)
- Pyruvate oxidation, pyruvate => acetyl-CoA (M00307)
- Lipoic acid biosynthesis, plants and bacteria, octanoyl-ACP => dihydrolipoyl-E2/H (M00881)

Related pathways
- Citrate cycle (TCA cycle); Fatty acid biosynthesis; Glycine, serine and threonine metabolism; Valine, leucine and isoleucine degradation; Lysine degradation; Pyruvate metabolism
